Organism: Micromonas pusilla CCMP1545
Source: MpusillaCyc enzyme list, placed on PMN pathways by enzyme name (computationally predicted pathway/genome database)

Reaction steps:
1. α-D-glucose 6-phosphate <=> β-D-glucose 6-phosphate (EC 5.1.3.15; spontaneous)
   enzyme: D-glucose 6-phosphate 1-epimerase, encoded by MICPUC2.EUGENE.0000020338, E_GW1.4.50.1, MICPUC2.E_GW1.7.216.1
2. UDP-α-D-glucose + diphosphate <=> α-D-glucopyranose 1-phosphate + UTP + H+ (EC 2.7.7.64, 2.7.7.9)
   no enzyme is linked to this step in the database
3. β-D-fructofuranose 6-phosphate <=> α-D-glucose 6-phosphate (EC 5.3.1.9)
   enzyme: glucose-6-phosphate isomerase, encoded by GENEWISE1.C_10_T20313
4. D-glucopyranose 6-phosphate <=> α-D-glucopyranose 1-phosphate (EC 5.4.2.2)
   enzyme: phosphoglucomutase, encoded by MICPUC2.GENEWISE1PLUS.C_20813, MICPUC2._KG.C_20035
5. H+ + α-D-glucopyranose 1-phosphate + ATP => ADP-α-D-glucose + diphosphate (EC 2.7.7.27)
   enzyme: glucose-1-phosphate adenylyltransferase, encoded by MICPUC2._EUGENE.0000040476, MICPUC2.KG.C_10041, MICPUC2.GENEWISE1PLUS.C_20473
6. ADP-α-D-glucose + a (1→4)-α-D-glucan => ADP + a (1→4)-α-D-glucan (EC 2.4.1.21)
   enzyme: glycogen synthase, encoded by MICPUC2.PM.C_170017, MICPUC2.EUGENE.0000170153, MICPUC2.PM.C_SCAFFOLD_9000005, MICPUC2.GW1.8.77.1, MICPUC2.GENEWISE1PLUS.C_50295, MICPUC2.PG.C_50151, MICPUC2.GENEWISE1PLUS.C_140219, MICPUC2.EUGENE.0000110421, MICPUC2.KG.C_110003, MICPUC2.GENEWISE1.C_140367
7. a (1→4)-α-D-glucan => a (1,6)-α-D-glucosyl-(1,4)-α-glucan (EC 2.4.1.18)
   enzyme: 1,4-alpha-glucan branching enzyme, encoded by MICPUC2.KG.C_20047, MICPUC2.E_GW1.8.541.1, MICPUC2.PM.C_SCAFFOLD_5000096
8. n (1,6)-α-D-glucosyl-(1,4)-α-glucan + n H2O => n maltooligosaccharide + n (1,6)-α-D-glucosyl-(1,4)-α-glucan (EC 3.2.1.68)
   enzyme: Isoamylase, encoded by MICPUC2.GENEWISE1PLUS.C_70118, MICPUC2.PM.C_140015, MICPUC2._PIERREANNOT2.00022
9. n (1,6)-α-D-glucosyl-(1,4)-α-glucan => n amylopectin (location: chloroplast stroma)
   no enzyme is linked to this step in the database
10. ADP-α-D-glucose + n (1→4)-α-D-glucan => ADP + n α-amylose (EC 2.4.1.242)
   no enzyme is linked to this step in the database
   follows step 6
11. n α-amylose => n amylopectin (EC 2.4.1.18)
   no enzyme is linked to this step in the database
12. n amylopectin + α-amylose => n starch
   no enzyme is linked to this step in the database
   follows step 10, 9
13. sucrose + H2O => β-D-fructofuranose + D-glucopyranose (EC 3.2.1.26, 3.2.1.48)
   no enzyme is linked to this step in the database
14. D-glucopyranose + ATP => D-glucopyranose 6-phosphate + ADP + H+ (EC 2.7.1.1, 2.7.1.2)
   enzyme: hexokinase, encoded by MICPUC2.PG.C_SCAFFOLD_5000284, MICPUC2.EUGENE.0000020620
   enzyme: glucokinase, encoded by MICPUC2.GENEWISE1.C_30961
15. β-D-fructofuranose + ATP => H+ + β-D-fructofuranose 6-phosphate + ADP (EC 2.7.1.4)
   enzyme: fructokinase, encoded by PM.C_1_T20031, GM1.4410_G, MICPUC2.EUGENE.0000140188
   follows step 13

Genes (31): MICPUC2.EUGENE.0000020338, E_GW1.4.50.1, MICPUC2.E_GW1.7.216.1, GENEWISE1.C_10_T20313, MICPUC2.GENEWISE1PLUS.C_20813, MICPUC2._KG.C_20035, MICPUC2._EUGENE.0000040476, MICPUC2.KG.C_10041, MICPUC2.GENEWISE1PLUS.C_20473, MICPUC2.PM.C_170017, MICPUC2.EUGENE.0000170153, MICPUC2.PM.C_SCAFFOLD_9000005, MICPUC2.GW1.8.77.1, MICPUC2.GENEWISE1PLUS.C_50295, MICPUC2.PG.C_50151, MICPUC2.GENEWISE1PLUS.C_140219, MICPUC2.EUGENE.0000110421, MICPUC2.KG.C_110003, MICPUC2.GENEWISE1.C_140367, MICPUC2.KG.C_20047, MICPUC2.E_GW1.8.541.1, MICPUC2.PM.C_SCAFFOLD_5000096, MICPUC2.GENEWISE1PLUS.C_70118, MICPUC2.PM.C_140015, MICPUC2._PIERREANNOT2.00022, MICPUC2.PG.C_SCAFFOLD_5000284, MICPUC2.EUGENE.0000020620, MICPUC2.GENEWISE1.C_30961, PM.C_1_T20031, GM1.4410_G, MICPUC2.EUGENE.0000140188

This is the pathway superpathway of sucrose and starch metabolism I (non-photosynthetic tissue)

Identifier: PWYQT-4466
Sub-pathways: starch biosynthesis; sucrose degradation III (sucrose invertase)
Evidence in the reference record: computational
